# Solute transport > carrier-mediated transport > VIT family > metal cation transporter (MEB)

Organism: Magnolia biondii
Source: MapMan bin assignment (PLAZA 5.0)

Genes assigned to this bin (1):
- MBI19_g04825_MAGBIO

Identifier: 24.2.12.2
Parent bin: Solute transport > carrier-mediated transport > VIT family
